# Bacterial secretion system - Mycoplasma putrefaciens KS1
KEGG pathway mpf03070
Organism: Mycoplasma putrefaciens KS1 (Prokaryotes > Bacteria > Mycoplasmatota > Mycoplasma)
Genes are placed on KEGG's reference pathway by orthology. The organism may not use every step.
Class: Environmental Information Processing > Membrane transport

[Genes]
  MPUT_0344: uncharacterized protein [K12257]
  secG (MPUT_0105): preprotein translocase, SecG subunit [K03075]
  secY (MPUT_0159): preprotein translocase, SecY subunit [K03076]
  MPUT_0723: membrane protein insertase, YidC/OxaA family [K03217]
  secA (MPUT_0088): preprotein translocase, SecA subunit [K03070; EC 7.4.2.8]
  ftsY (MPUT_0252): SRP GTPase/cell division protein FtsY [K03110]
  ffh (MPUT_0418): signal recognition particle protein [K03106; EC 3.6.5.4]
